L-serine biosynthesis in Deinobacterium chartae

Class: Amino-acid biosynthesis. Proteins placed by automatic annotation (unreviewed entries).

Sub-pathway: L-serine from 3-phospho-D-glycerate
Step 1 of 3: phosphoglycerate dehydrogenase (EC 1.1.1.95); 2-oxoglutarate reductase (EC 1.1.1.399). Genes: HNR42_001369 (A0A841HYI6)
  (2R)-3-phosphoglycerate + NAD(+) = 3-phosphooxypyruvate + NADH + H(+) [RHEA:12641]
  (R)-2-hydroxyglutarate + NAD(+) = 2-oxoglutarate + NADH + H(+) [RHEA:49612]
